ADP-L-glycero-beta-D-manno-heptose biosynthesis in Roseococcus suduntuyensis

Class: Nucleotide-sugar biosynthesis. Proteins placed by automatic annotation (unreviewed entries).

Sub-pathway: ADP-L-glycero-beta-D-manno-heptose from D-glycero-beta-D-manno-heptose 7-phosphate
Step 1 of 4: D-glycero-beta-D-manno-heptose-7-phosphate kinase (EC 2.7.1.167); D-glycero-beta-D-manno-heptose 1-phosphate adenylyltransferase (EC 2.7.7.70). Genes: hldE (GGQ83_002061, A0A840A991)
  D-glycero-beta-D-manno-heptose 7-phosphate + ATP = D-glycero-beta-D-manno-heptose 1,7-bisphosphate + ADP + H(+) [RHEA:27473]
  D-glycero-beta-D-manno-heptose 1-phosphate + ATP + H(+) = ADP-D-glycero-beta-D-manno-heptose + diphosphate [RHEA:27465]
Step 4 of 4: ADP-glyceromanno-heptose 6-epimerase (EC 5.1.3.20). Genes: hldD (GGQ83_002121, A0A840A9F0)
  ADP-D-glycero-beta-D-manno-heptose = ADP-L-glycero-beta-D-manno-heptose [RHEA:17577]
